Type VIII secretion system in Aequorivita sublithincola DSM 14238

Genome GCF_000265385.1 (Bacteroidota); 2 of 4 orthologous groups present.

- CsgE, Type VIII secretion (curli biogenesis) periplasmic component CsgE (COG6060): AEQSU_RS01990 (WP_014781178.1, 266 aa)
- CsgF, Type VIII secretion (curli biogenesis) assembly factor CsgF (COG6061): AEQSU_RS01985 (WP_014781177.1, 136 aa)
Not found in this genome: CsgA (COG6058), CsgC (COG6059)
